Organism: Maribellus comscasis. Proteins placed by automatic annotation (unreviewed entries).

Sub-pathway: sn-glycerol 3-phosphate from glycerol
Step 1 of 1: glycerol kinase (EC 2.7.1.30). Genes: glpK (GM418_15940, A0A6I6JQ52)
  glycerol + ATP = sn-glycerol 3-phosphate + ADP + H(+) [RHEA:21644]

Pathway: glycerol degradation via glycerol kinase pathway (polyol metabolism) in Maribellus comscasis.
